Glycine biosynthesis in Oceanospirillum sediminis

Class: Amino-acid biosynthesis. Proteins placed by automatic annotation (unreviewed entries).

Sub-pathway: glycine from L-serine
Step 1 of 1: glycine hydroxymethyltransferase (EC 2.1.2.1). Genes: glyA (H4O21_00305, A0A839IJF7), glyA (H4O21_16435, A0A839ITB6), glyA (H4O21_15035, A0A839ITV7)
  (6R)-5,10-methylene-5,6,7,8-tetrahydrofolate + glycine + H2O = (6S)-5,6,7,8-tetrahydrofolate + L-serine [RHEA:15481]
